Benzoate degradation - Candidatus Megaera endosymbiont of Mesostigma viride
KEGG pathway menm00362
Organism: Candidatus Megaera endosymbiont of Mesostigma viride (Prokaryotes > Bacteria > Alphaproteobacteria > Megaera)
Genes are placed on KEGG's reference pathway by orthology. The organism may not use every step.
Class: Metabolism > Xenobiotics biodegradation and metabolism

Reactions:
- 3-Hydroxypimeloyl-CoA => 3-Oxopimeloyl-CoA. 3-Hydroxypimeloyl-CoA + NAD+ <=> 3-Oxopimeloyl-CoA + NADH + H+ (R05305, EC 1.1.1.35). Catalysed by 3-hydroxyacyl-CoA dehydrogenase / enoyl-CoA hydratase / 3-hydroxybutyryl-CoA epimerase: LF888_04620.
- Crotonoyl-CoA => (S)-3-Hydroxybutanoyl-CoA. (S)-3-Hydroxybutanoyl-CoA <=> Crotonoyl-CoA + H2O (R03026, EC 4.2.1.17). Catalysed by 3-hydroxyacyl-CoA dehydrogenase / enoyl-CoA hydratase / 3-hydroxybutyryl-CoA epimerase: LF888_04620.
- Acetoacetyl-CoA => Acetyl-CoA. 2 Acetyl-CoA <=> CoA + Acetoacetyl-CoA (R00238, EC 2.3.1.9). Catalysed by acetyl-CoA C-acetyltransferase: LF888_01030.
